A KEGG organism pathway
Organism: Deinococcus radiophilus (Prokaryotes > Bacteria > Deinococcota > Deinococcus)
Derived from the reference map by orthology, which does not show that the pathway is active here.

## Reactions
trans-Cinnamate => cis-3-(3-Carboxyethenyl)-3,5-cyclohexadiene-1,2-diol. trans-Cinnamate + Oxygen + NADH + H+ <=> cis-3-(3-Carboxyethenyl)-3,5-cyclohexadiene-1,2-diol + NAD+ (R06783, EC 1.14.12.19). Catalysed by 3-phenylpropionate/trans-cinnamate dioxygenase ferredoxin component: LMT64_02410.
2-(1,2-Epoxy-1,2-dihydrophenyl)acetyl-CoA <=> 2-Oxepin-2(3H)-ylideneacetyl-CoA (R09837, EC 5.3.3.18). Catalysed by 2-(1,2-epoxy-1,2-dihydrophenyl)acetyl-CoA isomerase: LMT64_07915.
3-Oxo-5,6-dehydrosuberyl-CoA => 5-Carboxy-2-pentenoyl-CoA. 3-Oxo-5,6-dehydrosuberyl-CoA + CoA <=> 5-Carboxy-2-pentenoyl-CoA + Acetyl-CoA (R09839, EC 2.3.1.223). Catalysed by 2-(1,2-epoxy-1,2-dihydrophenyl)acetyl-CoA isomerase: LMT64_07915.
(3S)-3-Hydroxyadipyl-CoA => 3-Oxoadipyl-CoA. (3S)-3-Hydroxyadipyl-CoA + NAD+ <=> 3-Oxoadipyl-CoA + NADH + H+ (R06941, EC 1.1.1.157). Catalysed by 3-hydroxybutyryl-CoA dehydrogenase: LMT64_02795.
Phenylpropanoate => cis-3-(Carboxy-ethyl)-3,5-cyclo-hexadiene-1,2-diol. Phenylpropanoate + Oxygen + NADH + H+ <=> cis-3-(Carboxy-ethyl)-3,5-cyclo-hexadiene-1,2-diol + NAD+ (R06782, EC 1.14.12.19). Catalysed by 3-phenylpropionate/trans-cinnamate dioxygenase ferredoxin component: LMT64_02410.
Phenylpyruvate <=> L-Phenylalanine. L-Phenylalanine + 2-Oxoglutarate <=> Phenylpyruvate + L-Glutamate (R00694, EC 2.6.1.57, 2.6.1.9). Catalysed by histidinol-phosphate aminotransferase: LMT64_07460, LMT64_07565, LMT64_12290; aromatic-amino-acid transaminase: LMT64_05895.
2-Phenylacetamide => Phenylacetic acid. 2-Phenylacetamide + H2O <=> Phenylacetic acid + Ammonia (R02540, EC 3.5.1.4). Catalysed by amidase: LMT64_04755, LMT64_04985.
Phenethylamine <=> Phenylacetaldehyde. Phenethylamine + Oxygen + H2O <=> Phenylacetaldehyde + Ammonia + Hydrogen peroxide (R02613, EC 1.4.3.4). Catalysed by monoamine oxidase: LMT64_11460.

This pathway is Phenylalanine metabolism - Deinococcus radiophilus.
KEGG pathway drd00360
Class: Metabolism > Amino acid metabolism
